# Protein homeostasis > ubiquitin-proteasome system > ubiquitin-fold protein conjugation > U-Box E3 ubiquitin ligase activities > group-II > E3 ubiquitin ligase *(PUB38)

Organism: Solanum tuberosum
Source: MapMan bin assignment (Mercator4 v7, UniTato)

Genes assigned to this bin (2):
- Soltu.DM.03G027770
- Soltu.DM.02G032560

Identifier: 19.2.2.10.2.8
Parent bin: Protein homeostasis > ubiquitin-proteasome system > ubiquitin-fold protein conjugation > U-Box E3 ubiquitin ligase activities > group-II
